Organism: Mus musculus (translated from human by orthology)

Regulation collected from pathway and interaction resources:
- Foxp3 (Forkhead box protein P3) regulates transcription of [this gene product] [HTRIdb; PMID 20554955]

Target: Cfap77
Identifier: A0A087WRI3
Protein name: Cilia- and flagella-associated protein 77